Homologous recombination - Haloplanus aerogenes
KEGG pathway haer03440
Organism: Haloplanus aerogenes (Prokaryotes > Archaea > Methanobacteriota > Haloplanus)
Genes are placed on KEGG's reference pathway by orthology. The organism may not use every step.
Class: Genetic Information Processing > Replication and repair

## Genes
DU502_01375: DHH family phosphoesterase [K07462; EC 3.1.-.-]
DU502_17470: single-stranded DNA binding protein [K07466]
